Phosphatidylglycerol biosynthesis in Streptococcus chosunensis

Class: Phospholipid metabolism. Proteins placed by automatic annotation (unreviewed entries).

Sub-pathway: phosphatidylglycerol from CDP-diacylglycerol
Step 1 of 2: CDP-diacylglycerol--glycerol-3-phosphate 1-phosphatidyltransferase (EC 2.7.8.5). Genes: pgsA (D7D54_06040, A0A3B0BHU0)
  a CDP-1,2-diacyl-sn-glycerol + sn-glycerol 3-phosphate = a 1,2-diacyl-sn-glycero-3-phospho-(1'-sn-glycero-3'-phosphate) + CMP + H(+) [RHEA:12593]
